PlantSEED subsystem: Ubiquinone biosynthesis

Organism: Amborella trichopoda. PlantSEED functional roles with their genes and reactions; genes were assigned by protein similarity to curated Arabidopsis enzymes.

Solanesyl diphosphate synthase (EC 2.5.1.85)
  genes: evm_27.model.AmTr_v1.0_scaffold00086.58, evm_27.model.AmTr_v1.0_scaffold00092.58
  Isopentenyldiphosphate + pendp => PPi + all-trans-Hexaprenyl diphosphate
  Isopentenyldiphosphate + Geranylgeranyl diphosphate => PPi + pendp
  Isopentenyldiphosphate + Solanesyl diphosphate => PPi + all trans Decaprenyl diphosphate
  Isopentenyldiphosphate + Farnesylfarnesylgeraniol => PPi + Solanesyl diphosphate
  Isopentenyldiphosphate + Farnesyldiphosphate => PPi + Geranylgeranyl diphosphate
  Isopentenyldiphosphate + all-trans-Heptaprenyl diphosphate => PPi + Farnesylfarnesylgeraniol
  Isopentenyldiphosphate + all-trans-Hexaprenyl diphosphate => PPi + all-trans-Heptaprenyl diphosphate
4-hydroxybenzoate polyprenyltransferase (EC 2.5.1.39)
  genes: evm_27.model.AmTr_v1.0_scaffold00093.31
  4-Hydroxybenzoate + Solanesyl diphosphate => PPi + Nonaprenyl-4-hydroxybenzoate
Ubiquinone biosynthesis monooxygenase COQ6 (EC 1.14.13.-), required for C5-hydroxylation step
  genes: evm_27.model.AmTr_v1.0_scaffold00039.33
  NADPH + O2 + H+ + Nonaprenyl-4-hydroxybenzoate => H2O + NADP + 3,4-dihydroxy-5-all-trans-nonaprenylbenzoate
3,4-dihydroxy-5-polyprenylbenzoate methyltransferase (EC 2.1.1.114)
  genes: evm_27.model.AmTr_v1.0_scaffold00162.18
  S-Adenosyl-L-methionine + 3,4-dihydroxy-5-all-trans-nonaprenylbenzoate <=> S-Adenosyl-homocysteine + H+ + 3-(3,7,11,15,19,23-nonamethyltetracosa-2,6,10,14,18,22-hexaenyl) -4-hydroxy-5-methoxy-benzoic acid
Ubiquinone/menaquinone biosynthesis methyltransferase UbiE (EC 2.1.1.-)
  genes: evm_27.model.AmTr_v1.0_scaffold00005.231
  S-Adenosyl-L-methionine + 2-methoxy-6-all trans-nonaprenyl-2-methoxy-1,4-benzoquinol <=> S-Adenosyl-homocysteine + H+ + 2-nonaprenyl-3-methyl-6-methoxy-1,4-benzoquinol
3-demethylubiquinol 3-O-methyltransferase (EC 2.1.1.64)
  genes: evm_27.model.AmTr_v1.0_scaffold00162.18
  S-Adenosyl-L-methionine + 3-demethylubiquinol-9 <=> S-Adenosyl-homocysteine + H+ + ubiquinol(9)

Class: Cofactors

MetaCyc pathways covered: ubiquinol-9 biosynthesis (eukaryotic)